Organism: Manihot esculenta
Source: CassavaCyc table of unknown date (computationally predicted pathway/genome database)

Reaction steps:
1. stearoyl-CoA + malonyl-CoA + H+ => 3-oxoicosanoyl-CoA + CO2 + coenzyme A (EC 2.3.1.199)
   enzyme: 3-oxo-arachidoyl-CoA synthase, encoded by Manes.05G017600
2. 3-oxoicosanoyl-CoA + NADPH + H+ => (3R)-3-hydroxy-arachidoyl-CoA + NADP+ (EC 1.1.1.330)
   no enzyme is linked to this step in the database
3. (3R)-3-hydroxy-arachidoyl-CoA => trans-arachido-2-enoyl-CoA + H2O (EC 4.2.1.134)
   enzyme: 3-hydroxy-arachidoyl-CoA dehydratase, encoded by Manes.03G203600, Manes.13G099500
   enzyme: very-long-chain (3R)-3-hydroxyacyl-CoA dehydratase, encoded by Manes.18G007700, Manes.11G141200, Manes.05G174000, Manes.05G141100
4. trans-arachido-2-enoyl-CoA + NADPH + H+ => arachidoyl-CoA + NADP+ (EC 1.3.1.93)
   enzyme: very-long-chain enoyl-CoA reductase, encoded by Manes.11G138400, Manes.10G030900, Manes.07G115800
5. arachidoyl-CoA + malonyl-CoA + H+ => 3-oxo-behenoyl-CoA + CO2 + coenzyme A (EC 2.3.1.199)
   enzyme: 3-oxo-behenoyl-CoA synthase, encoded by Manes.05G017600
6. 3-oxo-behenoyl-CoA + NADPH + H+ => (3R)-3-hydroxy-behenoyl-CoA + NADP+ (EC 1.1.1.330)
   enzyme: very-long-chain 3-oxoacyl-CoA reductase, encoded by Manes.S061500, Manes.S009400, Manes.S009300, Manes.15G034900, Manes.14G062800, Manes.14G024400, Manes.13G019000, Manes.13G018800, Manes.12G018500, Manes.12G018400, Manes.09G087300, Manes.08G078300, Manes.06G150200, Manes.06G150100, Manes.06G108100, Manes.06G051100, Manes.05G017600, Manes.03G018200, Manes.02G218800, Manes.02G218700, Manes.02G020400, Manes.02G020300, Manes.02G005300, Manes.01G241000, Manes.01G059700, Manes.01G053700, Manes.01G013300
7. (3R)-3-hydroxy-behenoyl-CoA => trans-docos-2-enoyl-CoA + H2O (EC 4.2.1.134)
   enzyme: very-long-chain (3R)-3-hydroxyacyl-CoA dehydratase, encoded by Manes.S061500, Manes.S009400, Manes.S009300, Manes.15G034900, Manes.11G134400, Manes.06G051100, Manes.05G017600, Manes.03G018200, Manes.02G218800, Manes.02G218700, Manes.01G241000, Manes.18G007700, Manes.11G141200, Manes.05G174000, Manes.05G141100
   enzyme: 3-hydroxy-behenoyl-CoA dehydratase, encoded by Manes.13G099500, Manes.03G203600
8. trans-docos-2-enoyl-CoA + NADPH + H+ => docosanoyl-CoA + NADP+ (EC 1.3.1.93)
   enzyme: very-long-chain enoyl-CoA reductase, encoded by Manes.11G138400, Manes.10G030900, Manes.07G115800
9. docosanoyl-CoA + malonyl-CoA + H+ => 3-oxo-lignoceroyl-CoA + CO2 + coenzyme A (EC 2.3.1.199)
   no enzyme is linked to this step in the database
10. 3-oxo-lignoceroyl-CoA + NADPH + H+ => (3R)-3-hydroxy-lignoceroyl-CoA + NADP+ (EC 1.1.1.330)
   enzyme: very-long-chain 3-oxoacyl-CoA reductase, encoded by Manes.S061500, Manes.S009400, Manes.S009300, Manes.15G034900, Manes.14G062800, Manes.14G024400, Manes.13G019000, Manes.13G018800, Manes.12G018500, Manes.12G018400, Manes.09G087300, Manes.08G078300, Manes.06G150200, Manes.06G150100, Manes.06G108100, Manes.06G051100, Manes.05G017600, Manes.03G018200, Manes.02G218800, Manes.02G218700, Manes.02G020400, Manes.02G020300, Manes.02G005300, Manes.01G241000, Manes.01G059700, Manes.01G053700, Manes.01G013300
11. (3R)-3-hydroxy-lignoceroyl-CoA => trans-lignocer-2-enoyl-CoA + H2O (EC 4.2.1.134)
   enzyme: very-long-chain (3R)-3-hydroxyacyl-CoA dehydratase, encoded by Manes.16G119300, Manes.16G119200, Manes.16G113900, Manes.15G011200, Manes.14G128800, Manes.06G052600, Manes.03G197400, Manes.03G022900, Manes.S061500, Manes.S009400, Manes.S009300, Manes.15G034900, Manes.11G134400, Manes.06G051100, Manes.05G017600, Manes.03G018200, Manes.02G218800, Manes.02G218700, Manes.01G241000, Manes.18G007700, Manes.11G141200, Manes.05G174000, Manes.05G141100
   enzyme: 3-hydroxy-lignoceroyl-CoA dehydratase, encoded by Manes.13G099500, Manes.03G203600
12. trans-lignocer-2-enoyl-CoA + NADPH + H+ => lignoceroyl-CoA + NADP+ (EC 1.3.1.93)
   enzyme: very-long-chain enoyl-CoA reductase, encoded by Manes.S061500, Manes.S009400, Manes.S009300, Manes.15G034900, Manes.06G051100, Manes.05G017600, Manes.03G018200, Manes.02G218800, Manes.02G218700, Manes.01G241000, Manes.11G138400, Manes.10G030900, Manes.07G115800
13. lignoceroyl-CoA + malonyl-CoA + H+ => 3-oxo-cerotoyl-CoA + CO2 + coenzyme A (EC 2.3.1.199)
   enzyme: 3-oxo-cerotoyl-CoA synthase, encoded by Manes.14G102100
14. 3-oxo-cerotoyl-CoA + NADPH + H+ => (3R)-3-hydroxy-cerotoyl-CoA + NADP+ (EC 1.1.1.330)
   enzyme: very-long-chain 3-oxoacyl-CoA reductase, encoded by Manes.S061500, Manes.S009400, Manes.S009300, Manes.15G034900, Manes.14G062800, Manes.14G024400, Manes.13G019000, Manes.13G018800, Manes.12G018500, Manes.12G018400, Manes.09G087300, Manes.08G078300, Manes.06G150200, Manes.06G150100, Manes.06G108100, Manes.06G051100, Manes.05G017600, Manes.03G018200, Manes.02G218800, Manes.02G218700, Manes.02G020400, Manes.02G020300, Manes.02G005300, Manes.01G241000, Manes.01G059700, Manes.01G053700, Manes.01G013300
15. (3R)-3-hydroxy-cerotoyl-CoA => trans-cerot-2-enoyl-CoA + H2O (EC 4.2.1.134)
   enzyme: very-long-chain (3R)-3-hydroxyacyl-CoA dehydratase, encoded by Manes.S061500, Manes.S009400, Manes.S009300, Manes.15G034900, Manes.11G134400, Manes.06G051100, Manes.05G017600, Manes.03G018200, Manes.02G218800, Manes.02G218700, Manes.01G241000, Manes.18G007700, Manes.11G141200, Manes.05G174000, Manes.05G141100
   enzyme: 3-hydroxy-cerotoyl-CoA dehydratase, encoded by Manes.13G099500, Manes.03G203600
16. trans-cerot-2-enoyl-CoA + NADPH + H+ => cerotoyl-CoA + NADP+ (EC 1.3.1.93)
   enzyme: very-long-chain enoyl-CoA reductase, encoded by Manes.S061500, Manes.S009400, Manes.S009300, Manes.15G034900, Manes.06G051100, Manes.05G017600, Manes.03G018200, Manes.02G218800, Manes.02G218700, Manes.01G241000, Manes.11G138400, Manes.10G030900, Manes.07G115800

Genes (46): Manes.05G017600, Manes.03G203600, Manes.13G099500, Manes.18G007700, Manes.11G141200, Manes.05G174000, Manes.05G141100, Manes.11G138400, Manes.10G030900, Manes.07G115800, Manes.S061500, Manes.S009400, Manes.S009300, Manes.15G034900, Manes.14G062800, Manes.14G024400, Manes.13G019000, Manes.13G018800, Manes.12G018500, Manes.12G018400, Manes.09G087300, Manes.08G078300, Manes.06G150200, Manes.06G150100, Manes.06G108100, Manes.06G051100, Manes.03G018200, Manes.02G218800, Manes.02G218700, Manes.02G020400, Manes.02G020300, Manes.02G005300, Manes.01G241000, Manes.01G059700, Manes.01G053700, Manes.01G013300, Manes.11G134400, Manes.16G119300, Manes.16G119200, Manes.16G113900, Manes.15G011200, Manes.14G128800, Manes.06G052600, Manes.03G197400, Manes.03G022900, Manes.14G102100

This is the pathway very long chain fatty acid biosynthesis II

Identifier: PWY-7036
Synonyms: cerotate biosynthesis; hexacosanoate biosynthesis
Pathway class: Fatty Acid Biosynthesis
Linked pathways: stearoyl-CoA -> stearate biosynthesis; cerotoyl-CoA -> sphingolipid biosynthesis (yeast)
Evidence in the reference record: computational

Summary (from the reference record of this pathway):
General Background Fatty acids are carboxylic acids with a long unbranched aliphatic tail. Even though fatty acids derived from natural fats and oils are usually at least 8 carbon atoms long, carboxylic acids as short as n-butanoate (4 carbon atoms) are considered to be fatty acids. Fatty acids are often classified into four groups by their lengths: Short-chain fatty acids (SCFA) are fatty acids with aliphatic tails of fewer than six carbons. Medium-chain fatty acids (MCFA) are fatty acids with aliphatic tails of 6-12 carbons. Long-chain fatty acids (LCFA) are fatty acids with aliphatic tails of 13-21 carbons. Very-long-chain fatty acids (VLCFA) are fatty acids with aliphatic tails of 22 carbons or longer. Very-long-chain fatty acids are components of eukaryotic cells and are involved in many different physiological functions in different organisms. They are abundant in some tissues, for example as constituents of myelin in the brain or of storage triacylglycerols in plant seeds, and are components of plant cuticular waxes [PMID 14581464] (see cuticular wax biosynthesis), of sphingolipids [PMID 16730802], and of the lipid barrier of the skin. They are also involved in the pathways for protein trafficking and for the synthesis of the glycosylphostphatidylinositol (GPI) lipid anchor [PMID 16980694]. About This Pathway VLCFAs are synthesized in eukaryotes in the endoplasmic reticulum (ER) by a membrane-bound enzyme complex known as the elongase [PMID 10907783]. This complex catalyzes the sequential additions of C2 moieties from malonyl-CoA to preformed C18 acyl groups derived from the de novo fatty acid biosynthesis pathway. Each elongation cycle is composed of 4 reactions: condensation of a long-chain acyl-CoA and malonyl-CoA to form a 3-oxoacyl-CoA, reduction to a 3-hydroxyacyl-CoA, dehydration to a trans-2-enoyl-CoA, and a final reduction to yield a chain-elongated fatty acyl-CoA [PMID 16950653, 16564093]. While the reactions catalyzed by the elongase are similar to those of de novo fatty acid biosynthesis (see palmitate biosynthesis I (animals) and palmitate biosynthesis II (bacteria and plants)), there are several differences between the elongase complex and the fatty acid synthase (FAS) complex. In animals and yeast all of the functions of FAS are present in either one (mammals) or two (yeast) large multidomain subunits (see human fatty acid synthase and yeast fatty acid synthase). The elongase, on the other hand, is composed of four enzymes that catalyze independent reactions, similarly to the bacterial/plants FAS systems. In addition, the elongase always utilizes malonyl-CoA as the C2 donor unit, while FAS uses either malonyl-CoA (in yeast and animals) or amlonyl-[acp] in bacteria and plants. The elongase accepts long-chain fatty acids [usually palmitate(C16) or stearate (C18)] made by the cytosolic fatty acid synthase complex, and produces arachidate (C20), behenate (C22), lignocerate (C24), cerotate (26) or even longer acids. The four enzymes that form the elongase complex are very-long-chain 3-oxoacyl-CoA synthase or condensing enzyme [PMID 11341960], very-long-chain 3-oxoacyl-CoA reductase, very-long-chain 3-hydroxyacyl-CoA dehydratase and very-long-chain enoyl-CoA reductase. While only one enzyme catalyzes each of the last three reactions of the cycle (respectively), the first step (the condensation of the 2 carbons from malonyl-CoA to the nascent acyl-CoA) is catalyzed by several different enzymes, each of which has a different preference for its substrates (for example, in yeast both the ELO2 and ELO3 genes encode condensing enzymes that participate in the elongase complex). These enzymes, which are also the rate-limiting step in the cycle, thus determine the length of the final acyl-CoA produced by the complex they participate in [PMID 11113186].
